698956.3 (emmamglass/bacterialvaginosis_interactions): Carbon fixation in photosynthetic organisms
Organism: Gardnerella lacydonensis
3 reactions and 4 genes.
The model file names no subsystems; reactions are grouped by the subsystem or pathway that their identifiers have in BiGG, VMH, KEGG or MetaCyc, so a group may be only a fragment of its pathway.
Identifiers like gvg:HMPREF0421_20576 are KEGG genes, often of other species, which seem to stand in for this genome's matching genes.

1. D-fructose-6-phosphate D-erythrose-4-phosphate-lyase (adding phosphate, acetyl-phosphate-forming) (rxn15060_c), EC 4.1.2.22
   6-O-phosphonato-beta-D-fructofuranose + Phosphate -> H2O + Acetylphosphate + D-Erythrose4-phosphate  (cytosol)
   Genes: gvg:HMPREF0421_20576

2. Sedoheptulose 1,7-Bisphosphate D-Glyceraldehyde-3-Phosphate-Lyase (rxn31868_c), EC 4.1.2.-, 4.1.2.13
   Glycerone-phosphate + D-Erythrose4-phosphate <-> Sedoheptulose 1,7-bisphosphate  (cytosol)
   Genes: gvg:HMPREF0421_20056

3. Transketolase, Putative (rxn31366_c), EC 2.2.1.1
   D-fructose-6-phosphate + Glyceraldehyde3-phosphate <-> D-Xylulose5-phosphate + D-Erythrose4-phosphate  (cytosol)
   Genes: apv:Apar_0129 or gva:HMPREF0424_0902